Organism: Zea mays
Source: MapMan bin assignment (PLAZA 5.0)

Genes assigned to this bin (3):
- LOC100282828 (ER lumen protein retaining receptor)
- LOC100282794 (ER lumen protein retaining receptor)
- LOC100272414 (uncharacterized LOC100272414)

MapMan bin: Vesicle trafficking > Golgi-ER retrograde trafficking > protein cargo receptor activities > K/HDEL-signature cargo receptor (ERD2)
Identifier: 22.2.2.4
Parent bin: Vesicle trafficking > Golgi-ER retrograde trafficking > protein cargo receptor activities
